D-alanine biosynthesis in Acidithrix ferrooxidans

Class: Amino-acid biosynthesis. Proteins placed by automatic annotation (unreviewed entries).

Sub-pathway: D-alanine from L-alanine
Step 1 of 1: alanine racemase (EC 5.1.1.1). Genes: alr (AXFE_04970, A0A0D8HL21)
  L-alanine = D-alanine [RHEA:20249]
